Organism: Citrobacter telavivensis. Proteins placed by automatic annotation (unreviewed entries).

Sub-pathway: L-serine from 3-phospho-D-glycerate
Step 1 of 3: phosphoglycerate dehydrogenase (EC 1.1.1.95); 2-oxoglutarate reductase (EC 1.1.1.399). Genes: serA (GBB84_04330, A0A6L5E532)
  (2R)-3-phosphoglycerate + NAD(+) = 3-phosphooxypyruvate + NADH + H(+) [RHEA:12641]
  (R)-2-hydroxyglutarate + NAD(+) = 2-oxoglutarate + NADH + H(+) [RHEA:49612]
Step 2 of 3: phosphoserine transaminase (EC 2.6.1.52). Genes: serC (GBB84_00355, A0A6L5E478)
  O-phospho-L-serine + 2-oxoglutarate = 3-phosphooxypyruvate + L-glutamate [RHEA:14329]
  4-(phosphooxy)-L-threonine + 2-oxoglutarate = (R)-3-hydroxy-2-oxo-4-phosphooxybutanoate + L-glutamate [RHEA:16573]
Step 3 of 3: phosphoserine phosphatase (EC 3.1.3.3). Genes: GBB84_04360 (A0A6L5E3R6)
  O-phospho-D-serine + H2O = D-serine + phosphate [RHEA:24873]
  O-phospho-L-serine + H2O = L-serine + phosphate [RHEA:21208]

Pathway: L-serine biosynthesis (amino-acid biosynthesis) in Citrobacter telavivensis.
